One subsystem of 16bestgem Chordaria linearis, a genome-scale metabolic model of Chordaria linearis: 3 reactions and 10 genes.

1. phosphopantothenate--cysteine ligase
   (R)-4'-phosphopantothenate + L-cysteine + CTP => (R)-4'-phosphopantothenoyl-L-cysteine + diphosphate + CMP + H+  (cytosol)
   Genes: C_linearis_contig39_9655_1

2. N-[(R)-4'-Phosphopantothenoyl]-L-cysteine carboxy-lyase
   H+ + (R)-4'-phosphopantothenoyl-L-cysteine => 4'-phosphopantetheine + CO2  (cytosol)
   Genes: (C_linearis_contig16_3673_1) or (C_linearis_contig16_3704_1) or (C_linearis_contig3_7753_1) or (C_linearis_contig21_5435_1) or (C_linearis_contig61_13381_1) or (C_linearis_contig87_16290_1)

3. ATP:pantetheine-4'-phosphate adenylyltransferase
   H+ + 4'-phosphopantetheine + ATP => 3'-dephospho-CoA + diphosphate  (cytosol)
   Genes: (C_linearis_contig29_7350_1) or (C_linearis_contig15_3073_1) or (C_linearis_contig44_10817_1)

Subsystem: coenzyme A biosynthesis III (archaea)